Ergosterol biosynthesis in Plenodomus tracheiphilus IPT5

Class: Steroid metabolism. Proteins placed by automatic annotation (unreviewed entries).

Other members. Genes: T440DRAFT_482284 (A0A6A7AXH3)
